# LOC106315623 targets

Organism: Brassica oleracea
Source: PlantRegMap

Genes with the motif in their promoter (545):
LOC106292226, LOC106292228, LOC106292275, LOC106292496, LOC106292581, LOC106292586, LOC106292625, LOC106292632, LOC106292747, LOC106292931, LOC106293129, LOC106293330, LOC106293643, LOC106293837, LOC106293897, LOC106294084, LOC106294138, LOC106294139, LOC106294143, LOC106294192, LOC106294262, LOC106294308, LOC106294438, LOC106294459, LOC106294505,
LOC106294780, LOC106294868, LOC106294932, LOC106295179, LOC106295194, LOC106295201, LOC106295305, LOC106295374, LOC106295376, LOC106295378, LOC106295449, LOC106295474, LOC106295575, LOC106295576, LOC106295682, LOC106295684, LOC106295769, LOC106295841, LOC106295897, LOC106295941, LOC106296113, LOC106296191, LOC106296228, LOC106296230, LOC106296486,
LOC106296510, LOC106296588, LOC106296592, LOC106296629, LOC106296679, LOC106296869, LOC106296872, LOC106297087, LOC106297181, LOC106297416, LOC106297417, LOC106297445, LOC106297696, LOC106297960, LOC106297972, LOC106298161, LOC106298222, LOC106298248, LOC106298252, LOC106298304, LOC106298327, LOC106298444, LOC106298575, LOC106298699, LOC106298892,
LOC106299016, LOC106299020, LOC106299301, LOC106299320, LOC106299602, LOC106299823, LOC106300086, LOC106300184, LOC106300189, LOC106300238, LOC106300249, LOC106300375, LOC106300376, LOC106300469, LOC106300510, LOC106300600, LOC106300664, LOC106300995, LOC106300998, LOC106301141, LOC106301207, LOC106301258, LOC106301312, LOC106301646, LOC106301674,
LOC106301706, LOC106301965, LOC106301985, LOC106302034, LOC106302091, LOC106302179, LOC106302222, LOC106302299, LOC106302359, LOC106302694, LOC106302712, LOC106302807, LOC106302837, LOC106302859, LOC106302890, LOC106303168, LOC106303363, LOC106303376, LOC106303475, LOC106303589, LOC106303696, LOC106303779, LOC106303881, LOC106304047, LOC106304060,
LOC106304062, LOC106304134, LOC106304311, LOC106304372, LOC106304392, LOC106304487, LOC106304517, LOC106304582, LOC106304647, LOC106304680, LOC106304860, LOC106304907, LOC106304933, LOC106304967, LOC106305001, LOC106305093, LOC106305103, LOC106305175, LOC106305196, LOC106305314, LOC106305476, LOC106305605, LOC106305673, LOC106305785, LOC106305849,
LOC106305865, LOC106306084, LOC106306269, LOC106306286, LOC106306297, LOC106306366, LOC106306582, LOC106306602, LOC106306662, LOC106306666, LOC106306761, LOC106306866, LOC106307035, LOC106307069, LOC106307174, LOC106307206, LOC106307451, LOC106307558, LOC106307647, LOC106307655, LOC106307674, LOC106307758, LOC106307795, LOC106308182, LOC106308325,
LOC106308489, LOC106308497, LOC106308727, LOC106308735, LOC106308884, LOC106309068, LOC106309071, LOC106309181, LOC106309322, LOC106309439, LOC106309648, LOC106309681, LOC106309723, LOC106309818, LOC106309862, LOC106309878, LOC106309884, LOC106310060, LOC106310167, LOC106310231, LOC106310242, LOC106310276, LOC106310286, LOC106310372, LOC106310428,
LOC106310508, LOC106310591, LOC106310610, LOC106310728, LOC106310746, LOC106310785, LOC106310933, LOC106310976, LOC106311305, LOC106311370, LOC106311495, LOC106311504, LOC106311555, LOC106311687, LOC106311751, LOC106311949, LOC106312081, LOC106312174, LOC106312202, LOC106312319, LOC106312407, LOC106312426, LOC106312568, LOC106312678, LOC106312684,
LOC106312703, LOC106312807, LOC106312909, LOC106313102, LOC106313117, LOC106313144, LOC106313356, LOC106313396, LOC106313588, LOC106313715, LOC106313841, LOC106313917, LOC106314189, LOC106314265, LOC106314349, LOC106314645, LOC106314778, LOC106315210, LOC106315344, LOC106315489, LOC106315510, LOC106315640, LOC106315684, LOC106315744, LOC106315788,
LOC106315798, LOC106315857, LOC106315990, LOC106316167, LOC106316170, LOC106316323, LOC106316375, LOC106316501, LOC106316673, LOC106316843, LOC106316972, LOC106317014, LOC106317087, LOC106317390, LOC106317393, LOC106317443, LOC106317446, LOC106317519, LOC106317690, LOC106317693, LOC106317697, LOC106317816, LOC106317933, LOC106318033, LOC106318106,
LOC106318271, LOC106318301, LOC106318386, LOC106318465, LOC106318532, LOC106318587, LOC106318626, LOC106318647, LOC106318707, LOC106318807, LOC106318809, LOC106318876, LOC106319077, LOC106319091, LOC106319236, LOC106319295, LOC106319539, LOC106319833, LOC106319835, LOC106319879, LOC106319950, LOC106319984, LOC106320030, LOC106320637, LOC106320679,
LOC106320791, LOC106320917, LOC106321060, LOC106321085, LOC106321197, LOC106321260, LOC106321543, LOC106321545, LOC106321610, LOC106321745, LOC106322472, LOC106322573, LOC106322648, LOC106322708, LOC106322799, LOC106322810, LOC106322927, LOC106322994, LOC106323093, LOC106323291, LOC106323890, LOC106324314, LOC106324345, LOC106324360, LOC106324853,
LOC106324901, LOC106325168, LOC106325288, LOC106325435, LOC106325594, LOC106325656, LOC106325693, LOC106325984, LOC106326046, LOC106326241, LOC106326276, LOC106326413, LOC106326431, LOC106326477, LOC106326591, LOC106326761, LOC106326914, LOC106326919, LOC106327184, LOC106327235, LOC106327263, LOC106327525, LOC106327604, LOC106327646, LOC106327679,
LOC106327708, LOC106327785, LOC106327844, LOC106327962, LOC106327975, LOC106327978, LOC106328093, LOC106328296, LOC106328338, LOC106328375, LOC106328391, LOC106328637, LOC106328711, LOC106328735, LOC106328741, LOC106328779, LOC106328841, LOC106328843, LOC106328896, LOC106329214, LOC106329480, LOC106329550, LOC106329678, LOC106329696, LOC106329736,
LOC106329934, LOC106330128, LOC106330222, LOC106330258, LOC106330366, LOC106330498, LOC106330633, LOC106330728, LOC106330921, LOC106330965, LOC106331027, LOC106331072, LOC106331138, LOC106331347, LOC106331366, LOC106331400, LOC106331426, LOC106331517, LOC106331631, LOC106331722, LOC106332176, LOC106332269, LOC106332397, LOC106332461, LOC106332591,
LOC106332598, LOC106332670, LOC106332700, LOC106332764, LOC106332790, LOC106332863, LOC106333092, LOC106333130, LOC106333199, LOC106333364, LOC106333370, LOC106333425, LOC106333534, LOC106333560, LOC106333594, LOC106333620, LOC106333689, LOC106333727, LOC106333799, LOC106333903, LOC106333956, LOC106334029, LOC106334398, LOC106334479, LOC106334505,
LOC106334577, LOC106334586, LOC106334801, LOC106334995, LOC106335009, LOC106335129, LOC106335173, LOC106335203, LOC106335204, LOC106335291, LOC106335410, LOC106335460, LOC106335477, LOC106335800, LOC106335951, LOC106336117, LOC106336193, LOC106336198, LOC106336218, LOC106336308, LOC106336316, LOC106336385, LOC106336448, LOC106336519, LOC106336600,
LOC106336701, LOC106336729, LOC106336768, LOC106336829, LOC106336952, LOC106336980, LOC106337147, LOC106337179, LOC106337256, LOC106337378, LOC106337583, LOC106337586, LOC106338217, LOC106338244, LOC106338344, LOC106338438, LOC106338581, LOC106338584, LOC106338613, LOC106338754, LOC106338871, LOC106338884, LOC106338974, LOC106339014, LOC106339028,
LOC106339054, LOC106339151, LOC106339398, LOC106339399, LOC106339667, LOC106339701, LOC106339780, LOC106339847, LOC106340002, LOC106340123, LOC106340192, LOC106340277, LOC106340312, LOC106340387, LOC106340649, LOC106340665, LOC106341217, LOC106341339, LOC106341425, LOC106341509, LOC106341620, LOC106341780, LOC106341789, LOC106341835, LOC106341970,
LOC106342016, LOC106342216, LOC106342218, LOC106342240, LOC106342295, LOC106342339, LOC106342348, LOC106342629, LOC106342653, LOC106342722, LOC106342761, LOC106343179, LOC106343338, LOC106343364, LOC106343399, LOC106343423, LOC106343467, LOC106343522, LOC106343574, LOC106343607, LOC106343631, LOC106343760, LOC106343902, LOC106343909, LOC106343933,
LOC106343985, LOC106344032, LOC106344122, LOC106344240, LOC106344241, LOC106344486, LOC106344580, LOC106344611, LOC106344679, LOC106344728, LOC106344729, LOC106344732, LOC106344832, LOC106345076, nad7, TRNAE-CUC, TRNAM-CAU, TRNAP-AGG, TRNAT-UGU, TRNAV-CAC
